# Vesicle trafficking > post-Golgi trafficking > vesicle tethering

Organism: Aegilops tauschii
Source: MapMan bin assignment (PLAZA 5.0)

Vesicle trafficking > post-Golgi trafficking > vesicle tethering > RAB-GTPase activities (39):
AET3Gv20595700 AET5Gv20045400 AET7Gv21071900 AET5Gv20601600 AET7Gv20912600 AET3Gv20126500 AET3Gv20685200 AET5Gv20457700 AET3Gv20818400 AET1Gv20952800 AET7Gv20724000 AET1Gv20333700 AET5Gv21175400 AET4Gv20029200 AET2Gv20748500 AET2Gv20314700 AET3Gv20500000 AET3Gv20605400 AET1Gv20811600 AET1Gv20352400 AET5Gv20727500 AET2Gv20705400 AET5Gv21118100 AET7Gv20628300 AET1Gv20368200
AET3Gv20799200 AET2Gv21310400 AET4Gv20736500 AET3Gv20684000 AET5Gv20436200 AET5Gv21104100 AET7Gv20941400 AET1Gv20866200 AET1Gv20685100 AET1Gv20034100 AET4Gv20743200 AET6Gv20544600 AET2Gv20529900 AET1Gv20034200

Vesicle trafficking > post-Golgi trafficking > vesicle tethering > Golgin-mediated tethering (7):
AET1Gv20942500, AET2Gv20516500, AET2Gv21115400, AET3Gv20659000, AET4Gv20092500, AET5Gv20267600, AET7Gv20713800

Vesicle trafficking > post-Golgi trafficking > vesicle tethering > RAB-GTPase activation (18):
AET5Gv20728800, AET4Gv20054200, AET6Gv20928800, AET3Gv20794900, AET1Gv20051400, AET4Gv20514600, AET3Gv20922900, AET6Gv20697400, AET2Gv20467900, AET5Gv20700100, AET7Gv21193500, AET5Gv20452500, AET2Gv20633500, AET7Gv20661700, AET7Gv20622300, AET1Gv20472800, AET1Gv20693300, AET5Gv21245300

Vesicle trafficking > post-Golgi trafficking > vesicle tethering > RAB-GTPase guanyl-nucleotide exchange (2):
AET3Gv20388400 AET7Gv20978000

Vesicle trafficking > post-Golgi trafficking > vesicle tethering > RAB-GTPase membrane association (17):
AET7Gv20609900 AET1Gv20632600 AET7Gv21133900 AET4Gv20283000 AET5Gv20388700 AET1Gv20394100 AET1Gv20708700 AET3Gv20785400 AET5Gv20890200 AET3Gv20817500 AET4Gv20526400 AET3Gv20420300 AET3Gv20229200 AET1Gv20676400 AET5Gv20122600 AET1Gv20307700 AET5Gv21026800

Vesicle trafficking > post-Golgi trafficking > vesicle tethering > RAB5-RAB7-dependent pathway (11):
AET6Gv20895300 AET4Gv20029200 AET7Gv21071900 AET5Gv20125600 AET7Gv21273200 AET5Gv21174700 AET5Gv20045400 AET7Gv20340600 AET5Gv20865000 AET3Gv21249200 AET4Gv20549700

Vesicle trafficking > post-Golgi trafficking > vesicle tethering > TRAPP-II complex-specific components (5):
- AET5Gv20767400
- AET1Gv20440700
- AET5Gv20247800
- AET2Gv20805100
- AET4Gv20662200

Vesicle trafficking > post-Golgi trafficking > vesicle tethering > TRAPP-III-complex-specific components (3):
AET5Gv20991400, AET6Gv20612300, AET6Gv20704200

Vesicle trafficking > post-Golgi trafficking > vesicle tethering > GARP/EARP complexes (5):
AET3Gv20866700 AET2Gv20136700 AET1Gv20418500 AET1Gv20526400 AET5Gv20609200

Vesicle trafficking > post-Golgi trafficking > vesicle tethering > HOPS/CORVET tethering complexes (10):
- AET4Gv20101800
- AET2Gv21208000
- AET2Gv20638900
- AET5Gv20265700
- AET5Gv20887800
- AET1Gv20030500
- AET3Gv20592700
- AET6Gv20874000
- AET7Gv21159800
- AET6Gv20207800

Identifier: 22.3.4
Parent bin: Vesicle trafficking > post-Golgi trafficking
Child terms with annotated genes: Vesicle trafficking > post-Golgi trafficking > vesicle tethering > RAB-GTPase activities (39); Vesicle trafficking > post-Golgi trafficking > vesicle tethering > Golgin-mediated tethering (7); Vesicle trafficking > post-Golgi trafficking > vesicle tethering > RAB-GTPase activation (18); Vesicle trafficking > post-Golgi trafficking > vesicle tethering > RAB-GTPase guanyl-nucleotide exchange (2); Vesicle trafficking > post-Golgi trafficking > vesicle tethering > RAB-GTPase membrane association (17); Vesicle trafficking > post-Golgi trafficking > vesicle tethering > RAB5-RAB7-dependent pathway (11); Vesicle trafficking > post-Golgi trafficking > vesicle tethering > TRAPP-II complex-specific components (5); Vesicle trafficking > post-Golgi trafficking > vesicle tethering > TRAPP-III-complex-specific components (3); Vesicle trafficking > post-Golgi trafficking > vesicle tethering > GARP/EARP complexes (5); Vesicle trafficking > post-Golgi trafficking > vesicle tethering > HOPS/CORVET tethering complexes (10)
